Ectoine biosynthesis in Agromyces hippuratus

Class: Amine and polyamine biosynthesis. Proteins placed by automatic annotation (unreviewed entries).

Sub-pathway: L-ectoine from L-aspartate 4-semialdehyde
Step 1 of 3: diaminobutyrate--2-oxoglutarate transaminase (EC 2.6.1.76). Genes: BJY17_003191 (A0A852X4K4)
  L-2,4-diaminobutanoate + 2-oxoglutarate = L-aspartate 4-semialdehyde + L-glutamate [RHEA:11160]
